Organism: Armillaria solidipes. Proteins placed by automatic annotation (unreviewed entries).

Member: gluconokinase (EC 2.7.1.12). Genes: ARMSODRAFT_637638 (A0A2H3BV91)
  D-gluconate + ATP = 6-phospho-D-gluconate + ADP + H(+) [RHEA:19433]

Pathway: D-gluconate degradation (carbohydrate acid metabolism) in Armillaria solidipes.
